Glycogen biosynthesis in Eubacterium callanderi

Class: Glycan biosynthesis. Proteins placed by automatic annotation (unreviewed entries).

Member: glucose-1-phosphate adenylyltransferase (EC 2.7.7.27). Genes: glgC (ELI_3873, E3GGL5)
  alpha-D-glucose 1-phosphate + ATP + H(+) = ADP-alpha-D-glucose + diphosphate [RHEA:12120]
Member: starch synthase (EC 2.4.1.21). Genes: glgA (ELI_3875, E3GGL7)
  [(1->4)-alpha-D-glucosyl](n) + ADP-alpha-D-glucose = [(1->4)-alpha-D-glucosyl](n+1) + ADP + H(+) [RHEA:18189]
Other members. Genes: glgB (ELI_3870, E3GGL2), ELI_0648 (E3GJ28)
